Thiamine diphosphate biosynthesis in Thermoflavimicrobium daqui

Class: Cofactor biosynthesis. Proteins placed by automatic annotation (unreviewed entries).

Sub-pathway: thiamine phosphate from 4-amino-2-methyl-5-diphosphomethylpyrimidine and 4-methyl-5-(2-phosphoethyl)-thiazole
Step 1 of 1: thiamine phosphate synthase (EC 2.5.1.3). Genes: thiE (DL897_01760, A0A364K940)
  2-[(2R,5Z)-2-carboxy-4-methylthiazol-5(2H)-ylidene]ethyl phosphate + 4-amino-2-methyl-5-(diphosphooxymethyl)pyrimidine + 2 H(+) = thiamine phosphate + CO2 + diphosphate [RHEA:47844]
  4-methyl-5-(2-phosphooxyethyl)-thiazole + 4-amino-2-methyl-5-(diphosphooxymethyl)pyrimidine + H(+) = thiamine phosphate + diphosphate [RHEA:22328]
  2-(2-carboxy-4-methylthiazol-5-yl)ethyl phosphate + 4-amino-2-methyl-5-(diphosphooxymethyl)pyrimidine + 2 H(+) = thiamine phosphate + CO2 + diphosphate [RHEA:47848]

Sub-pathway: thiamine diphosphate from thiamine phosphate
Step 1 of 1: thiamine-phosphate kinase (EC 2.7.4.16). Genes: thiL (DL897_14580, A0A364K1Y5)
  thiamine phosphate + ATP = thiamine diphosphate + ADP [RHEA:15913]

Not placed at a step:
Member: glycine oxidase (EC 1.4.3.19). Genes: thiO (DL897_07395, A0A364K6H0)
  glycine + O2 + H2O = glyoxylate + H2O2 + NH4(+) [RHEA:11532]
Member: tRNA uracil 4-sulfurtransferase (EC 2.8.1.4). Genes: thiI (DL897_07500, A0A364K6S7)
  [ThiI sulfur-carrier protein]-S-sulfanyl-L-cysteine + a uridine in tRNA + 2 reduced [2Fe-2S]-[ferredoxin] + ATP + H(+) = [ThiI sulfur-carrier protein]-L-cysteine + a 4-thiouridine in tRNA + 2 oxidized [2Fe-2S]-[ferredoxin] + AMP + diphosphate [RHEA:24176]
  [ThiS sulfur-carrier protein]-C-terminal Gly-Gly-AMP + S-sulfanyl-L-cysteinyl-[cysteine desulfurase] + AH2 = [ThiS sulfur-carrier protein]-C-terminal-Gly-aminoethanethioate + L-cysteinyl-[cysteine desulfurase] + A + AMP + 2 H(+) [RHEA:43340]
Member: phosphomethylpyrimidine synthase (EC 4.1.99.17). Genes: thiC (DL897_15885, A0A364K1J3)
  5-amino-1-(5-phospho-beta-D-ribosyl)imidazole + S-adenosyl-L-methionine = 4-amino-2-methyl-5-(phosphooxymethyl)pyrimidine + CO + 5'-deoxyadenosine + formate + L-methionine + 3 H(+) [RHEA:24840]
Member: thiazole synthase (EC 2.8.1.10). Genes: thiG (DL897_07405, A0A364K6G8)
  [ThiS sulfur-carrier protein]-C-terminal-Gly-aminoethanethioate + 2-iminoacetate + 1-deoxy-D-xylulose 5-phosphate = [ThiS sulfur-carrier protein]-C-terminal Gly-Gly + 2-[(2R,5Z)-2-carboxy-4-methylthiazol-5(2H)-ylidene]ethyl phosphate + 2 H2O + H(+) [RHEA:26297]
